Organism: Heterorhabditis bacteriophora. Proteins placed by automatic annotation (unreviewed entries).

Member: tetrahydrofolate synthase (EC 6.3.2.17). Genes: A0A1I7X4I4
  (6S)-5,6,7,8-tetrahydrofolyl-(gamma-L-Glu)(n) + L-glutamate + ATP = (6S)-5,6,7,8-tetrahydrofolyl-(gamma-L-Glu)(n+1) + ADP + phosphate + H(+) [RHEA:10580]

Pathway: tetrahydrofolylpolyglutamate biosynthesis (cofactor biosynthesis) in Heterorhabditis bacteriophora.
